Pathway: Two-component system - Shewanella litorisediminis
KEGG pathway slit02020
Organism: Shewanella litorisediminis (Prokaryotes > Bacteria > other Gammaproteobacteria > Shewanella)
Derived from the reference map by orthology, which does not show that the pathway is active here.
Class: Environmental Information Processing > Signal transduction

Interactions and regulation (reference wiring, genes placed by orthology):
- Orthophosphate is linked to phoR (relation type not given).
- phoR activates phoB by phosphorylation.
- phoB induces expression of JQC75_02410 [ALP]/JQC75_02645 [ALP].
- Nitrate/Nitrite is linked to narQ (relation type not given).
- narQ activates JQC75_03000 [narP] by phosphorylation.
- Magnesium cation is linked to JQC75_07600 [phoQ]/JQC75_16990 [phoQ] (relation type not given).
- JQC75_07600 [phoQ]/JQC75_16990 [phoQ] activates JQC75_07605 [phoP]/JQC75_16985 [phoP] by phosphorylation.
- Polymyxin B is linked to JQC75_07600 [phoQ]/JQC75_16990 [phoQ] (relation type not given).
- Potassium cation is linked to envZ (relation type not given).
- envZ activates ompR by phosphorylation.
- D-Glucose 6-phosphate is linked to JQC75_16640 [uhpC] (relation type not given).
- JQC75_17660 [cpxA] activates JQC75_17655 [cpxR] by phosphorylation.
- D-Glucose is linked to JQC75_05715 [rcsF] (relation type not given).
- csrA induces expression of barA.
- barA activates uvrY by phosphorylation.
- JQC75_16905 [baeS] activates JQC75_16910 [baeR] by phosphorylation.
- Trimethylamine N-oxide is linked to torS (relation type not given).
- torS activates torR by phosphorylation.
- torR induces expression of torC, torA and torD.
- glnD activates glnB.
- glnB activates glnL.
- glnL activates glnG by phosphorylation.
- glnG induces expression of glnA/JQC75_05760 [glnA]/JQC75_13785 [glnA].
- Nitrogen is linked to glnL (relation type not given).
- JQC75_16645 [pgtC] activates JQC75_16650 [pgtB].
- JQC75_16650 [pgtB] activates JQC75_16655 [pgtA] by phosphorylation.
- Succinate/(S)-Malate/L-Aspartate is linked to JQC75_11390 [dctB] (relation type not given).
- JQC75_11390 [dctB] activates JQC75_11395 [dctD] by phosphorylation.
- JQC75_15880 [rpoN] induces expression of JQC75_01790 [pilA].
- The complex of JQC75_11710 [cheA]/JQC75_17980 [cheA] + JQC75_02490 [aer] group (JQC75_02490 [aer], JQC75_04765 [aer], JQC75_00095 [mcp], JQC75_02985 [mcp], JQC75_03040 [mcp], JQC75_03610 [mcp], JQC75_04485 [mcp], JQC75_08005 [mcp], JQC75_08255 [mcp], JQC75_09995 [mcp], JQC75_10970 [mcp], JQC75_12010 [mcp], JQC75_12110 [mcp], JQC75_12450 [mcp], JQC75_12980 [mcp], JQC75_13590 [mcp], JQC75_13600 [mcp], JQC75_13740 [mcp], JQC75_14590 [mcp], JQC75_14860 [mcp], JQC75_17990 [mcp], JQC75_18120 [mcp]) + JQC75_11685 [cheW]/JQC75_11690 [cheW]/JQC75_17985 [cheW] activates cheY/JQC75_16170 [cheY]/JQC75_17975 [cheY], JQC75_11705 [cheB]/JQC75_18000 [cheB] and JQC75_10390 [cheV]/JQC75_11280 [cheV]/JQC75_11925 [cheV] by phosphorylation.
- JQC75_11705 [cheB]/JQC75_18000 [cheB] inhibits JQC75_02490 [aer] group by demethylation.
- JQC75_11920 [cheR]/JQC75_17995 [cheR] activates JQC75_02490 [aer] group by methylation.
- Tetrathionate is linked to JQC75_12465 [ttrS]/JQC75_16300 [ttrS] (relation type not given).
- JQC75_12465 [ttrS]/JQC75_16300 [ttrS] activates JQC75_12460 [ttrR]/JQC75_16305 [ttrR] by phosphorylation.
- JQC75_11830 [flrA] induces expression of JQC75_11825 [flrB].
- JQC75_11825 [flrB] activates JQC75_11820 [flrC] by phosphorylation.
- JQC75_15880 [rpoN] induces expression of JQC75_11825 [flrB].
- flgM inhibits JQC75_11725 [fliA].

Genes:
- phoR (JQC75_05220): phosphate regulon sensor histidine kinase PhoR [K07636; EC 2.7.13.3]
- phoB (JQC75_05215): phosphate regulon transcriptional regulator PhoB [K07657]
- JQC75_02410: alkaline phosphatase [K01077; EC 3.1.3.1]
- JQC75_02645: alkaline phosphatase [K01077; EC 3.1.3.1]
- JQC75_15055: alkaline phosphatase D family protein [K01113; EC 3.1.3.1]
- JQC75_05225: phosphate ABC transporter substrate-binding protein PstS family protein [K02040]
- JQC75_07600: sensor histidine kinase [K07637; EC 2.7.13.3]
- JQC75_16990: GHKL domain-containing protein [K07637; EC 2.7.13.3]
- JQC75_07605: response regulator [K07660]
- JQC75_16985: response regulator transcription factor [K07660]
- envZ (JQC75_18065): two-component system sensor histidine kinase EnvZ [K07638; EC 2.7.13.3]
- ompR (JQC75_18060): two-component system response regulator OmpR [K07659]
- JQC75_17660: HAMP domain-containing protein [K07640; EC 2.7.13.3]
- JQC75_17655: response regulator [K07662]
- JQC75_16905: HAMP domain-containing histidine kinase [K07642; EC 2.7.13.3]
- JQC75_16910: response regulator transcription factor [K07664]
- JQC75_17870: efflux RND transporter periplasmic adaptor subunit [K07798]
- JQC75_17875: efflux RND transporter permease subunit [K07787]
- JQC75_11855: flagellin FliC [K02406]
- JQC75_11860: flagellin FliC [K02406]
- JQC75_11725: RNA polymerase sigma factor FliA [K02405]
- pomA (JQC75_12625): flagellar motor protein PomA [K02556]
- torS (JQC75_04715): TMAO reductase system sensor histidine kinase/response regulator TorS [K07647; EC 2.7.13.3]
- torR (JQC75_04705): two-component system response regulator TorR [K07772]
- torC (JQC75_04730): pentaheme c-type cytochrome TorC [K03532]
- torA (JQC75_04725): trimethylamine-N-oxide reductase TorA [K07811; EC 1.7.2.3]
- torD (JQC75_04720): molecular chaperone TorD [K03533]
- arcA (JQC75_02780): two-component system response regulator ArcA [K07773]
- JQC75_17955: COX15/CtaA family protein [K02259; EC 1.17.99.9]
- dnaA (JQC75_00005): chromosomal replication initiator protein DnaA [K02313]
- JQC75_18505: S8 family serine peptidase [K20486; EC 3.4.21.-]
- JQC75_13670: NAD-dependent malic enzyme [K00027; EC 1.1.1.38]
- JQC75_18395: ATP-binding cassette domain-containing protein [K09697; EC 7.2.2.4]
- JQC75_18400: ABC transporter permease [K09696]
- narQ (JQC75_03005): nitrate/nitrite two-component system sensor histidine kinase NarQ [K07674; EC 2.7.13.3]
- JQC75_03000: response regulator [K07685]
- JQC75_16640: MFS transporter [K07783]
- JQC75_05715: hypothetical protein [K06080]
- barA (JQC75_04965): two-component sensor histidine kinase BarA [K07678; EC 2.7.13.3]
- uvrY (JQC75_07975): UvrY/SirA/GacA family response regulator transcription factor [K07689]
- csrA (JQC75_05060): carbon storage regulator CsrA [K03563]
- JQC75_05380: response regulator [K07679; EC 2.7.13.3]
- glnD (JQC75_05570): bifunctional uridylyltransferase/uridylyl-removing protein GlnD [K00990; EC 2.7.7.59]
- glnB (JQC75_04450): nitrogen regulatory protein P-II [K04751]
- glnL (JQC75_17620): nitrogen regulation protein NR(II) [K07708; EC 2.7.13.3]
- glnG (JQC75_17625): nitrogen regulation protein NR(I) [K07712]
- JQC75_05760: glutamine synthetase [K01915; EC 6.3.1.2]
- JQC75_13785: glutamine synthetase [K01915; EC 6.3.1.2]
- glnA (JQC75_17570): glutamate--ammonia ligase [K01915; EC 6.3.1.2]
- JQC75_06750: thiolase family protein [K00626; EC 2.3.1.9]
- JQC75_16645: extracellular solute-binding protein [K08478]
- JQC75_16650: two-component sensor histidine kinase [K08475; EC 2.7.13.3]
- JQC75_16655: sigma-54-dependent Fis family transcriptional regulator [K08476]
- JQC75_11390: sensor histidine kinase [K10125; EC 2.7.13.3]
- JQC75_11395: sigma-54-dependent Fis family transcriptional regulator [K10126]
- JQC75_15880: RNA polymerase factor sigma-54 [K03092]
- JQC75_01790: pilin [K02650]
- cybH (JQC75_08370): Ni/Fe-hydrogenase, b-type cytochrome subunit [K03620]
- JQC75_11920: protein-glutamate O-methyltransferase CheR [K00575; EC 2.1.1.80]
- JQC75_17995: protein-glutamate O-methyltransferase CheR [K00575; EC 2.1.1.80]
- JQC75_00095: methyl-accepting chemotaxis protein [K03406]
- JQC75_02985: methyl-accepting chemotaxis protein [K03406]
- JQC75_03040: PAS domain-containing protein [K03406]
- JQC75_03610: methyl-accepting chemotaxis protein [K03406]
- JQC75_04485: methyl-accepting chemotaxis protein [K03406]
- JQC75_08005: methyl-accepting chemotaxis protein [K03406]
- JQC75_08255: methyl-accepting chemotaxis protein [K03406]
- JQC75_09995: methyl-accepting chemotaxis protein [K03406]
- JQC75_10970: methyl-accepting chemotaxis protein [K03406]
- JQC75_12010: methyl-accepting chemotaxis protein [K03406]
- JQC75_12110: methyl-accepting chemotaxis protein [K03406]
- JQC75_12450: methyl-accepting chemotaxis protein [K03406]
- JQC75_12980: methyl-accepting chemotaxis protein [K03406]
- JQC75_13590: methyl-accepting chemotaxis protein [K03406]
- JQC75_13600: methyl-accepting chemotaxis protein [K03406]
- JQC75_13740: methyl-accepting chemotaxis protein [K03406]
- JQC75_14590: methyl-accepting chemotaxis protein [K03406]
- JQC75_14860: cache domain-containing protein [K03406]
- JQC75_17990: PAS domain-containing protein [K03406]
- JQC75_18120: methyl-accepting chemotaxis protein [K03406]
- JQC75_02490: methyl-accepting chemotaxis protein [K03776]
- JQC75_04765: PAS domain-containing protein [K03776]
- JQC75_11685: chemotaxis protein CheW [K03408]
- JQC75_11690: chemotaxis protein CheW [K03408]
- JQC75_17985: purine-binding chemotaxis protein CheW [K03408]
- JQC75_11710: chemotaxis protein CheA [K03407; EC 2.7.13.3]
- JQC75_17980: chemotaxis protein CheA [K03407; EC 2.7.13.3]
- cheY (JQC75_11720): chemotaxis response regulator CheY [K03413]
- JQC75_16170: response regulator [K03413]
- JQC75_17975: response regulator [K03413]
- JQC75_11705: chemotaxis response regulator protein-glutamate methylesterase [K03412; EC 3.1.1.61, 3.5.1.44]
- JQC75_18000: chemotaxis response regulator protein-glutamate methylesterase [K03412; EC 3.1.1.61, 3.5.1.44]
- JQC75_10390: chemotaxis protein CheV [K03415]
- JQC75_11280: chemotaxis protein CheV [K03415]
- JQC75_11925: chemotaxis protein CheV [K03415]
- JQC75_11375: TRAP transporter substrate-binding protein [K11688]
- JQC75_11380: TRAP transporter small permease [K11689]
- JQC75_11385: TRAP transporter large permease subunit [K11690]
- JQC75_12465: PhnD/SsuA/transferrin family substrate-binding protein [K13040; EC 2.7.13.3]
- JQC75_16300: PhnD/SsuA/transferrin family substrate-binding protein [K13040; EC 2.7.13.3]
- JQC75_12460: response regulator transcription factor [K13041]
- JQC75_16305: response regulator transcription factor [K13041]
- JQC75_11830: sigma-54-dependent Fis family transcriptional regulator [K10941]
- JQC75_11825: PAS domain-containing protein [K10942; EC 2.7.13.3]
- JQC75_11820: sigma-54-dependent Fis family transcriptional regulator [K10943]
- crp (JQC75_15425): cAMP-activated global transcriptional regulator CRP [K10914]
- glsB (JQC75_12900): glutaminase B [K01425; EC 3.5.1.2]
- petA (JQC75_15510): ubiquinol-cytochrome c reductase iron-sulfur subunit [K00411; EC 7.1.1.8]
- JQC75_15505: cytochrome bc complex cytochrome b subunit [K00412]
- JQC75_15500: cytochrome c1 [K00413]
- ccoN (JQC75_09040): cytochrome-c oxidase, cbb3-type subunit I [K00404; EC 7.1.1.9]
- ccoO (JQC75_09045): cytochrome-c oxidase, cbb3-type subunit II [K00405]
- JQC75_09050: cbb3-type cytochrome c oxidase subunit 3 [K00407]
- ccoP (JQC75_09055): cytochrome-c oxidase, cbb3-type subunit III [K00406]
- JQC75_12130: cytochrome ubiquinol oxidase subunit I [K00425; EC 7.1.1.7]
- cydB (JQC75_12125): cytochrome d ubiquinol oxidase subunit II [K00426; EC 7.1.1.7]
- cydX (JQC75_12120): cytochrome bd-I oxidase subunit CydX [K00424; EC 7.1.1.7]
- tolC (JQC75_15675): outer membrane channel protein TolC [K12340]
- JQC75_11645: SLBB domain-containing protein [K01991]
- JQC75_10200: low molecular weight phosphotyrosine protein phosphatase [K25307; EC 3.1.3.48]
- flgM (JQC75_11935): flagellar biosynthesis anti-sigma factor FlgM [K02398]
